1-deoxy-D-xylulose 5-phosphate biosynthesis in Besnoitia besnoiti

Class: Metabolic intermediate biosynthesis. Proteins placed by automatic annotation (unreviewed entries).

Other members. Genes: BESB_023130 (A0A2A9M683)
